Propanoate metabolism - Streptomyces ambofaciens
KEGG pathway samb00640
Organism: Streptomyces ambofaciens (Prokaryotes > Bacteria > Actinomycetota > Streptomyces)
Genes are placed on KEGG's reference pathway by orthology. The organism may not use every step.
Class: Metabolism > Carbohydrate metabolism

Propanoyl-CoA metabolism, propanoyl-CoA => succinyl-CoA (module M00741, complete in this genome)
Step 1: Propanoyl-CoA => (S)-Methylmalonyl-CoA. ATP + Propanoyl-CoA + HCO3- <=> ADP + Orthophosphate + (S)-Methylmalonyl-CoA (R01859, EC 6.4.1.3). Catalysed by propionyl-CoA carboxylase alpha subunit: accA (SAM23877_3345); propionyl-CoA carboxylase beta subunit: SAM23877_7108, pccB (SAM23877_4747); acetyl-CoA/propionyl-CoA/long-chain acyl-CoA carboxylase, biotin carboxylase, biotin carboxyl carrier protein: bccA (SAM23877_4742).
Step 2: (S)-Methylmalonyl-CoA <=> (R)-Methylmalonyl-CoA. (R)-Methylmalonyl-CoA <=> (S)-Methylmalonyl-CoA (R02765, EC 5.1.99.1). Catalysed by methylmalonyl-CoA/ethylmalonyl-CoA epimerase: SAM23877_5145.
Step 3: (R)-Methylmalonyl-CoA <=> Succinyl-CoA (R00833, EC 5.4.99.2). Catalysed by methylmalonyl-CoA mutase: mutA (SAM23877_0623), yliK (SAM23877_0624); methylmalonyl-CoA mutase, N-terminal domain: SAM23877_4687.

Further reactions
- Propenoyl-CoA <=> 3-Hydroxypropionyl-CoA. 3-Hydroxypropionyl-CoA <=> Propenoyl-CoA + H2O (R03045, EC 4.2.1.17). Catalysed by enoyl-CoA hydratase: echA (SAM23877_5198); 3-hydroxyacyl-CoA dehydrogenase / enoyl-CoA hydratase / 3-hydroxybutyryl-CoA epimerase: SAM23877_6384.
- 3-Oxopropanoate => Acetyl-CoA. 3-Oxopropanoate + CoA + NAD+ <=> Acetyl-CoA + CO2 + NADH + H+ (R00705, EC 1.2.1.18, 1.2.1.27). Catalysed by malonate-semialdehyde dehydrogenase (acetylating) / methylmalonate-semialdehyde dehydrogenase: iolA (SAM23877_2756).
- 3-Oxopropanoate => Acetyl-CoA. 3-Oxopropanoate + CoA + NADP+ <=> Acetyl-CoA + CO2 + NADPH + H+ (R00706, EC 1.2.1.18). Catalysed by malonate-semialdehyde dehydrogenase (acetylating) / methylmalonate-semialdehyde dehydrogenase: iolA.
- Propanoyl-CoA <=> Propionyladenylate. Propionyladenylate + CoA <=> AMP + Propanoyl-CoA (R00926, EC 6.2.1.1). Catalysed by acetyl-CoA synthetase: acs (SAM23877_4100), SAM23877_5929.
- Propionyladenylate <=> Propanoate. ATP + Propanoate <=> Diphosphate + Propionyladenylate (R01354, EC 6.2.1.1). Catalysed by acetyl-CoA synthetase: acs, SAM23877_5929.
- Propanoyl phosphate <=> Propanoyl-CoA. Propanoyl-CoA + Orthophosphate <=> Propanoyl phosphate + CoA (R00921, EC 2.3.1.8). Catalysed by phosphate acetyltransferase: pta (SAM23877_5169).
- Thiamin diphosphate + 2-Oxobutanoate => 2-(alpha-Hydroxypropyl)thiamine diphosphate. 2-Oxobutanoate + Thiamin diphosphate <=> 2-(alpha-Hydroxypropyl)thiamine diphosphate + CO2 (R10996, EC 1.2.4.4). Catalysed by 2-oxoisovalerate dehydrogenase E1 component subunit alpha: bkdA (SAM23877_3826), bkdA (SAM23877_3841); 2-oxoisovalerate dehydrogenase E1 component subunit beta: pdhB (SAM23877_3842), bkdB (SAM23877_3827).
- 2-(alpha-Hydroxypropyl)thiamine diphosphate + Enzyme N6-(lipoyl)lysine <=> Enzyme N6-(S-propyldihydrolipoyl)lysine + Thiamin diphosphate (R10997, EC 1.2.4.4). Catalysed by 2-oxoisovalerate dehydrogenase E1 component subunit alpha: bkdA; 2-oxoisovalerate dehydrogenase E1 component subunit beta: pdhB, bkdB.
- Enzyme N6-(S-propyldihydrolipoyl)lysine => Enzyme N6-(dihydrolipoyl)lysine + Propanoyl-CoA. Propanoyl-CoA + Enzyme N6-(dihydrolipoyl)lysine <=> CoA + Enzyme N6-(S-propyldihydrolipoyl)lysine (R10998, EC 2.3.1.168). Catalysed by 2-oxoisovalerate dehydrogenase E2 component (dihydrolipoyl transacylase): pdhC (SAM23877_3843), SAM23877_3828.
- Enzyme N6-(dihydrolipoyl)lysine => Enzyme N6-(lipoyl)lysine. Enzyme N6-(dihydrolipoyl)lysine + NAD+ <=> Enzyme N6-(lipoyl)lysine + NADH + H+ (R07618, EC 1.8.1.4). Catalysed by dihydrolipoyl dehydrogenase: SAM23877_5796, SAM23877_2275.
- Propanoate <=> Propanoyl phosphate. ATP + Propanoate <=> ADP + Propanoyl phosphate (R01353, EC 2.7.2.1). Catalysed by acetate kinase: ackA (SAM23877_5168).
- beta-Alanine <=> 3-Oxopropanoate. beta-Alanine + 2-Oxoglutarate <=> 3-Oxopropanoate + L-Glutamate (R00908, EC 2.6.1.19). Catalysed by 4-aminobutyrate aminotransferase: SAM23877_1053, SAM23877_6028; 4-aminobutyrate aminotransferase / (S)-3-amino-2-methylpropionate transaminase / 5-aminovalerate transaminase: gabT (SAM23877_5401).
- Acetyl-CoA => Malonyl-CoA. ATP + Acetyl-CoA + HCO3- <=> ADP + Orthophosphate + Malonyl-CoA (R00742, EC 6.4.1.2). Catalysed by acetyl-CoA/propionyl-CoA/long-chain acyl-CoA carboxylase, biotin carboxylase, biotin carboxyl carrier protein: bccA.
- (S)-Methylmalonate semialdehyde => Propanoyl-CoA. (S)-Methylmalonate semialdehyde + CoA + NAD+ <=> Propanoyl-CoA + CO2 + NADH + H+ (R00935, EC 1.2.1.27). Catalysed by malonate-semialdehyde dehydrogenase (acetylating) / methylmalonate-semialdehyde dehydrogenase: iolA.
- Succinate <=> Succinyl-CoA. ATP + Succinate + CoA <=> ADP + Orthophosphate + Succinyl-CoA (R00405, EC 6.2.1.5). Catalysed by succinyl-CoA synthetase alpha subunit: sucD (SAM23877_4624); succinyl-CoA synthetase beta subunit: sucC (SAM23877_4623).

Modules complete in this genome
- Propanoyl-CoA metabolism, propanoyl-CoA => succinyl-CoA (M00741)
